Protoporphyrin-IX biosynthesis in Quiscalus mexicanus

Class: Porphyrin-containing compound metabolism. Proteins placed by automatic annotation (unreviewed entries).

Sub-pathway: coproporphyrinogen-III from 5-aminolevulinate
Step 1 of 4: porphobilinogen synthase (EC 4.2.1.24). Genes: Alad (QUIMEX_R13023, A0A7L2F647)
  2 5-aminolevulinate = porphobilinogen + 2 H2O + H(+) [RHEA:24064]
Step 2 of 4: hydroxymethylbilane synthase (EC 2.5.1.61). Genes: Hmbs (QUIMEX_R09623, A0A7L2FM19)
  4 porphobilinogen + H2O = hydroxymethylbilane + 4 NH4(+) [RHEA:13185]
Step 3 of 4: uroporphyrinogen-III synthase (EC 4.2.1.75). Genes: Uros (QUIMEX_R06283, A0A7L2FCK6)
  hydroxymethylbilane = uroporphyrinogen III + H2O [RHEA:18965]
Step 4 of 4: uroporphyrinogen decarboxylase (EC 4.1.1.37). Genes: Urod (QUIMEX_R00869, A0A7L2FA88)
  uroporphyrinogen III + 4 H(+) = coproporphyrinogen III + 4 CO2 [RHEA:19865]
  uroporphyrinogen I + 4 H(+) = coproporphyrinogen I + 4 CO2 [RHEA:31239]

Sub-pathway: protoporphyrinogen-IX from coproporphyrinogen-III (O2 route)
Step 1 of 1: coproporphyrinogen oxidase (EC 1.3.3.3). Genes: Cpox (QUIMEX_R08229, A0A7L2FUU7)
  coproporphyrinogen III + O2 + 2 H(+) = protoporphyrinogen IX + 2 CO2 + 2 H2O [RHEA:18257]
